One subsystem of EMBL GEMs Clostridium arbusti SL206, a genome-scale metabolic model of Clostridium arbusti SL206: 12 reactions and 20 genes.
The model file names no subsystems; reactions are grouped by the subsystem or pathway that their identifiers have in BiGG, VMH, KEGG or MetaCyc, so a group may be only a fragment of its pathway.

- L-Aspartate + ATP <=> 4-Phospho-L-aspartate + ADP in the cytosol. Aspartate kinase (EC 2.7.2.4), encoded by WP_010234065.1 or WP_010241224.1 or WP_010241537.1.
- L-Homoserine + NADP+ <=> L-Aspartate 4-semialdehyde + H+ + NADPH in the cytosol. Homoserine dehydrogenase (NADPH) (EC 1.1.1.3), encoded by WP_010234724.1.
- L-Aspartate 4-semialdehyde + Pyruvate => 2,3-Dihydrodipicolinate + H+ + 2 H2O in the cytosol. Dihydrodipicolinate synthase, encoded by WP_010234536.1 or WP_010238210.1 or WP_010240800.1.
- 2,3-Dihydrodipicolinate + H+ + NADPH => NADP+ + 2,3,4,5-Tetrahydrodipicolinate in the cytosol. Dihydrodipicolinate reductase (NADPH) (EC 1.3.1.26), encoded by WP_010240802.1.
- H2O + Succinyl-CoA + 2,3,4,5-Tetrahydrodipicolinate => CoA + N-Succinyl-2-L-amino-6-oxoheptanedioate in the cytosol. Tetrahydrodipicolinate succinylase (EC 2.3.1.117), encoded by WP_010241771.1.
- 2-Oxoglutarate + N-Succinyl-LL-2,6-diaminoheptanedioate <=> L-Glutamate + N-Succinyl-2-L-amino-6-oxoheptanedioate in the cytosol. Succinyldiaminopimelate transaminase (EC 2.6.1.17), encoded by WP_010232900.1 or WP_010233851.1.
- ATP + L-Homoserine => ADP + H+ + O-Phospho-L-homoserine in the cytosol. Homoserine kinase (EC 2.7.1.39), encoded by WP_010234726.1.
- H2O + O-Phospho-L-homoserine => Phosphate + L-Threonine in the cytosol. Threonine synthase (EC 4.2.3.1), encoded by WP_010234722.1 or WP_010236387.1.
- H2O + N-Succinyl-LL-2,6-diaminoheptanedioate => LL-2,6-Diaminoheptanedioate + Succinate in the cytosol. Succinyl-diaminopimelate desuccinylase (EC 3.5.1.18), encoded by WP_010237006.1 or WP_010239166.1.
- LL-2,6-Diaminoheptanedioate <=> Meso-2,6-Diaminoheptanedioate in the cytosol. Diaminopimelate epimerase (EC 5.1.1.7), encoded by WP_010237282.1.
- Meso-2,6-Diaminoheptanedioate + H+ => CO2 + L-Lysine in the cytosol. Diaminopimelate decarboxylase (EC 4.1.1.20), encoded by WP_010241535.1.
- H+ + L-Lysine => 1,5-Diaminopentane + CO2 in the cytosol. Lysine decarboxylase (EC 4.1.1.18), encoded by WP_010235700.1 or WP_010240876.1.

Subsystem: Threonine and Lysine Metabolism